# Dorso-ventral axis formation - Oncorhynchus nerka (sockeye salmon)
KEGG pathway one04320
Organism: Oncorhynchus nerka (sockeye salmon) (Eukaryotes > Animals > Fishes > other Teleostei)
Projected from a reference pathway through KEGG orthologs, so not all of it need apply to this organism.
Class: Organismal Systems > Development and regeneration

[Interactions and regulation (reference wiring, genes placed by orthology)]
* 115102928 [EGFR] group (115102928 [EGFR], 115104890 [EGFR], 115114592 [EGFR], 115130182 [EGFR]) activates 115103712 [GRB2] group (115103712 [GRB2], 115104286 [GRB2], 115110639 [GRB2], 115142448 [GRB2]).
* sos1/115103977 [SOS]/115120056 [SOS] binds 115103712 [GRB2] group.
* 115109544 [KRAS]/115134119 [KRAS] binds 115103712 [GRB2] group.
* 115110004 [ERK]/115145247 [ERK] phosphorylates ets1/115136123 [ETS1].

[Genes]
* spire2 (115109318): spire [K02098]
* 115134355: spire [K02098]
* spire1 (115140929): spire [K02098]
* piwil1 (115111530): aubergine [K02156]
* piwil2 (115111745): aubergine [K02156]
* 115135047: formin 2 [K02184]
* 115128123: neurogenic locus notch homolog protein 1-like [K02599]
* 115139859: neurogenic locus notch homolog protein 1-like isoform X1 [K02599]
* 115105240: cytoplasmic polyadenylation element-binding protein 4-like isoform X1 [K02602]
* 115108507: cytoplasmic polyadenylation element-binding protein 2-like isoform X1 [K02602]
* cpeb3 (115113356): cytoplasmic polyadenylation element-binding protein 3-like isoform X1 [K02602]
* 115116842: cytoplasmic polyadenylation element-binding protein 4-like isoform X1 [K02602]
* 115118555: cytoplasmic polyadenylation element-binding protein 4-like isoform X1 [K02602]
* 115124723: cytoplasmic polyadenylation element-binding protein 4-like isoform X1 [K02602]
* cpeb1a (115134570): cytoplasmic polyadenylation element-binding protein 1 isoform X1 [K02602]
* 115135277: cytoplasmic polyadenylation element-binding protein 3-like isoform X1 [K02602]
* 115145100: cytoplasmic polyadenylation element-binding protein 2-like isoform X1 [K02602]
* 115136123: protein c-ets-1-B-like isoform X1 [K02678]
* ets1 (115141907): protein c-ets-1-B isoform X1 [K02678]
* 115103977: son of sevenless [K03099]
* 115120056: son of sevenless [K03099]
* sos1 (115142668): son of sevenless homolog 1 isoform X1 [K03099]
* 115102928: epidermal growth factor receptor-like [K04361; EC 2.7.10.1]
* 115104890: melanoma receptor tyrosine-protein kinase-like [K04361; EC 2.7.10.1]
* 115114592: epidermal growth factor receptor-like [K04361; EC 2.7.10.1]
* 115130182: melanoma receptor tyrosine-protein kinase-like isoform X1 [K04361; EC 2.7.10.1]
* 115103712: growth factor receptor-bound protein 2 [K04364]
* 115104286: growth factor receptor-bound protein 2 [K04364]
* 115110639: growth factor receptor-bound protein 2 [K04364]
* 115142448: growth factor receptor-bound protein 2 [K04364]
* 115110004: mitogen-activated protein kinase 1-like [K04371; EC 2.7.11.24]
* 115145247: mitogen-activated protein kinase 1-like [K04371; EC 2.7.11.24]
* 115109544: GTPase KRas [K07827]
* 115134119: GTPase KRas [K07827]
